A KEGG organism pathway
Organism: Misgurnus anguillicaudatus (oriental weatherfish) (Eukaryotes > Animals > Fishes > Cypriniformes)
Projected from a reference pathway through KEGG orthologs, so not all of it need apply to this organism.

[Interactions and regulation (reference wiring, genes placed by orthology)]
* Key: -> activation, -| inhibition, => induced expression, =| repressed expression, --- binding, -+- dissociation, ..> indirect effect, -/- lost interaction, ... state change.
* sec13/sec31b/sec31a --- sec23a group (sec23a, sec23b, sec24c, sec24b, sec24a, sec24d, 129439882 [SEC24]); sar1ab/sar1aa/sar1b
* preb -> sar1ab/sar1aa/sar1b
* ero1a/ero1b -> p4hb group (p4hb, pdia4, pdia6, txndc5)
* bcap31 --- the complex of ssr1/ssr2/ssr4 + sec61a1b group (sec61a1b, sec61a1a, sec61b, sec61g)
* svip -| ubxn1 group (ubxn1, ubxn4, ubxn2a, ubxn6, ubxn8, nsfl1c); nploc4
* svip --- vcp/129443884 [VCP]
* ubxn1 group --- vcp/129443884 [VCP]
* nploc4 --- vcp/129443884 [VCP]; ufd1l
* eif2ak3 -> eif2s1a/eif2s1b/141362545 [EIF2S1] (phosphorylation)
* eif2ak3 -> nfe2l2a
* eif2s1a/eif2s1b/141362545 [EIF2S1] -> atf4b/atf4a
* atf4b/atf4a -> ddit3
* ddit3 -| bcl2a/bcl2b
* nfe2l2a -> ddit3
* wfs1b/wfs1a -| atf6/atf6b
* atf6/atf6b -> ddit3
* ern1/ern2 -> traf2a/traf2b/129439479 [TRAF2]; xbp1
* traf2a/traf2b/129439479 [TRAF2] -> map3k5/si:ch211-1i11.3
* map3k5/si:ch211-1i11.3 -> map2k7
* map2k7 -> mapk8a group (mapk8a, mapk8b, mapk9, mapk10)
* xbp1 -> ddit3
* bcl2a/bcl2b -| 129433439 [BAX]/129451436 [BAX]
* 129433439 [BAX]/129451436 [BAX] -> capn2a group (capn2a, capn2b, 129417785 [CAPN1], 129423590 [CAPN1], 141365309 [CAPN1], 129453082 [CAPN2], 129453425 [CAPN2], 129453428 [CAPN2], 129453429 [CAPN2], 129453433 [CAPN2], 129453436 [CAPN2], 129453438 [CAPN2], 141359519 [CAPN2])

[Genes]
* ost4 (129432178): dolichyl-diphosphooligosaccharide---protein glycosyltransferase subunit 4 [K00730]
* mogs (129444239): mannosyl-oligosaccharide glucosidase [K01228; EC 3.2.1.106]
* man1a1 (129430157): mannosyl-oligosaccharide alpha-1,2-mannosidase [K01230; EC 3.2.1.113]
* 129448864: mannosyl-oligosaccharide alpha-1,2-mannosidase [K01230; EC 3.2.1.113]
* man1a2 (129451476): mannosyl-oligosaccharide alpha-1,2-mannosidase [K01230; EC 3.2.1.113]
* 129417785: calpain-1 catalytic subunit [K01367; EC 3.4.22.52]
* 129423590: calpain-1 catalytic subunit [K01367; EC 3.4.22.52]
* 141365309: calpain-1 catalytic subunit-like [K01367; EC 3.4.22.52]
* 129433439: apoptosis regulator BAX isoform X2 [K02159]
* 129451436: apoptosis regulator BAX [K02159]
* bcl2a (129425599): apoptosis regulator Bcl-2 [K02161]
* bcl2b (129442741): apoptosis regulator Bcl-2 [K02161]
* skp1 (129423742): S-phase kinase-associated protein 1 [K03094]
* 129439479: TNF receptor-associated factor 2 [K03173; EC 2.3.2.27]
* traf2a (129440131): TNF receptor-associated factor 2 [K03173; EC 2.3.2.27]
* traf2b (129441176): TNF receptor-associated factor 2 [K03173; EC 2.3.2.27]
* eif2s1a (129418012): translation initiation factor 2 subunit 1 [K03237]
* eif2s1b (129429889): translation initiation factor 2 subunit 1 [K03237]
* 141362545: translation initiation factor 2 subunit 1 [K03237]
* hspa1b (129413983): heat shock 70 kDa protein-like [K03283]
* 129436229: heat shock 70 kDa protein-like [K03283]
* 129436230: heat shock 70 kDa protein-like isoform X1 [K03283]
* 129436231: heat shock 70 kDa protein [K03283]
* 129436311: heat shock 70 kDa protein-like [K03283]
* hspa8b (129437905): heat shock protein family A (Hsp70) member 8b isoform X1 [K03283]
* hsc70 (129438436): heat shock cognate 71 kDa protein [K03283]
* hspa8 (129446869): heat shock cognate 71 kDa protein [K03283]
* 141349085: heat shock 70 kDa protein-like [K03283]
* 141351081: heat shock 70 kDa protein [K03283]
* 141351082: heat shock 70 kDa protein-like [K03283]
* cul1b (129425702): cullin 1 [K03347]
* cul1a (129441675): cullin 1 [K03347]
* capn2a (129415666): calpain 2, (m/II) large subunit a [K03853; EC 3.4.22.53]
* capn2b (129452865): calpain 2, (m/II) large subunit b [K03853; EC 3.4.22.53]
* 129453082: calpain-2 catalytic subunit-like [K03853; EC 3.4.22.53]
* 129453425: calpain-2 catalytic subunit-like [K03853; EC 3.4.22.53]
* 129453428: calpain-2 catalytic subunit [K03853; EC 3.4.22.53]
* 129453429: calpain-2 catalytic subunit-like [K03853; EC 3.4.22.53]
* 129453433: calpain-2 catalytic subunit [K03853; EC 3.4.22.53]
* 129453436: calpain-2 catalytic subunit isoform X1 [K03853; EC 3.4.22.53]
* 129453438: calpain-2 catalytic subunit [K03853; EC 3.4.22.53]
* 141359519: calpain-2 catalytic subunit-like [K03853; EC 3.4.22.53]
* rbx1 (129436478): E3 ubiquitin-protein ligase RBX1 [K03868; EC 2.3.2.32]
* hsp90aa1.2 (129429433): heat shock protein 90, alpha (cytosolic), class A member 1, tandem duplicate 2 [K04079]
* hsp90aa1.1 (129429434): heat shock protein HSP 90-alpha 1 [K04079]
* hsp90ab1 (129430178): heat shock protein HSP 90-beta isoform X1 [K04079]
* atf4b (129436448): activating transcription factor 4b [K04374]
* atf4a (129450672): cyclic AMP-dependent transcription factor ATF-4 [K04374]
* si:ch211-1i11.3 (129448419): mitogen-activated protein kinase kinase kinase 5 [K04426; EC 2.7.11.25]
* map3k5 (141350520): mitogen-activated protein kinase kinase kinase 5 [K04426; EC 2.7.11.25]
* map2k7 (129444208): dual specificity mitogen-activated protein kinase kinase 7 isoform X1 [K04431; EC 2.7.12.2]
* mapk8a (129415382): mitogen-activated protein kinase 8 isoform X1 [K04440; EC 2.7.11.24]
* mapk8b (129420763): mitogen-activated protein kinase 8 isoform X1 [K04440; EC 2.7.11.24]
* mapk9 (129423474): mitogen-activated protein kinase 9 isoform X1 [K04440; EC 2.7.11.24]
* mapk10 (129423715): mitogen-activated protein kinase 10 isoform X1 [K04440; EC 2.7.11.24]
* ddit3 (129451043): DNA damage-inducible transcript 3 protein [K04452]
* ubqln4 (129448709): ubiquilin [K04523]
* ube2j2 (129431180): ubiquitin-conjugating enzyme E2 J2 [K04554; EC 2.3.2.23]
* ube2g2 (129450928): ubiquitin-conjugating enzyme E2 G2 [K04555; EC 2.3.2.23]
* prkn (129416543): E3 ubiquitin-protein ligase parkin isoform X1 [K04556; EC 2.3.2.31]
* ssr4 (129431331): translocon-associated protein subunit delta [K04571]
* ganabb (129422200): mannosyl-oligosaccharide alpha-1,3-glucosidase [K05546; EC 3.2.1.207]
* ganaba (129441066): mannosyl-oligosaccharide alpha-1,3-glucosidase [K05546; EC 3.2.1.207]
* nfe2l2a (129451893): nuclear factor erythroid 2-related factor 2a isoform X1 [K05638]
* ube2d4 (129414070): ubiquitin-conjugating enzyme E2 D [K06689; EC 2.3.2.23]
* ube2d3 (129416267): ubiquitin-conjugating enzyme E2 D [K06689; EC 2.3.2.23]
* ube2d1a (129417470): ubiquitin-conjugating enzyme E2 D [K06689; EC 2.3.2.23]
* ube2d1b (129420719): ubiquitin-conjugating enzyme E2 D [K06689; EC 2.3.2.23]
* ube2d2l (129422549): ubiquitin-conjugating enzyme E2 D [K06689; EC 2.3.2.23]
* ube2d2 (129422619): ubiquitin-conjugating enzyme E2 D [K06689; EC 2.3.2.23]
* stt3a (129446648): dolichyl-diphosphooligosaccharide--protein glycosyltransferase subunit STT3A [K07151; EC 2.4.99.18]
* stt3b (129448461): dolichyl-diphosphooligosaccharide--protein glycosyltransferase subunit STT3B isoform X1 [K07151; EC 2.4.99.18]
* sec61g (129425975): protein transport protein SEC61 subunit gamma and related proteins [K07342]
* mbtps2 (129426263): S2P endopeptidase [K07765; EC 3.4.24.85]
* sar1ab (129415502): secretion associated, Ras related GTPase 1Ab isoform X1 [K07953; EC 3.6.5.-]
* sar1aa (129421216): GTP-binding protein SAR1b [K07953; EC 3.6.5.-]
* sar1b (129423389): GTP-binding protein SAR1b [K07953; EC 3.6.5.-]
* canx (129422949): calnexin [K08054]
* pdia3 (129434392): protein disulfide-isomerase A3 [K08056; EC 5.3.4.1]
* pdia7 (129448730): protein disulfide-isomerase A3 [K08056; EC 5.3.4.1]
* pdia8 (129455206): protein disulfide-isomerase A3 [K08056; EC 5.3.4.1]
* calr (129414479): calreticulin [K08057]
* calr3b (129443055): calreticulin [K08057]
* calr3a (129452837): calreticulin [K08057]
* prkcsh (129431413): protein kinase C substrate 80K-H [K08288]
* mbtps1 (129418755): membrane-bound transcription factor site-1 protease [K08653; EC 3.4.21.112]
* ern1 (129427141): serine/threonine-protein kinase/endoribonuclease IRE1 [K08852; EC 2.7.11.1, 3.1.26.-]
* ern2 (129444986): serine/threonine-protein kinase/endoribonuclease IRE1 isoform X1 [K08852; EC 2.7.11.1, 3.1.26.-]
* eif2ak3 (129415885): eukaryotic translation initiation factor 2-alpha kinase 3 [K08860; EC 2.7.11.1]
* xbp1 (129439769): LOW QUALITY PROTEIN: X-box-binding protein 1 [K09027]
* atf6b (129455258): cyclic AMP-dependent transcription factor ATF-6 beta isoform X1 [K09049]
* atf6 (129429554): cyclic AMP-dependent transcription factor ATF-6 alpha [K09054]
* sec61b (129448069): protein transport protein SEC61 subunit beta [K09481]
* hyou1 (129446874): hypoxia up-regulated 1 [K09486]
* hsp90b1 (129432410): heat shock protein 90kDa beta [K09487]
* hspa5 (129439563): endoplasmic reticulum chaperone BiP [K09490; EC 5.6.1.10]
* dnaja1 (129444231): DnaJ homolog subfamily A member 1 [K09502]
* dnaja2b (129419400): dnaJ homolog subfamily A member 2b [K09503]
* dnaja2a (129446525): dnaJ homolog subfamily A member 2a [K09503]
* dnajb1a (129429527): DnaJ homolog subfamily B member 1 [K09507]
* dnajb1b (129443893): DnaJ homolog subfamily B member 1 [K09507]
* dnajb2 (129452416): DnaJ homolog subfamily B member 2 [K09508]
* dnajb11 (129452023): DnaJ homolog subfamily B member 11 [K09517]
* dnajb12a (129415913): DnaJ homolog subfamily B member 12 [K09518]
* dnajb12b (129420605): DnaJ homolog subfamily B member 12 [K09518]
* dnajc1 (129442306): DnaJ homolog subfamily C member 1 [K09521]
* dnajc3b (129439343): DnaJ homolog subfamily C member 3 [K09523]
* dnajc3a (129452267): DnaJ homolog subfamily C member 3 [K09523]
* dnajc5aa (129415098): DnaJ homolog subfamily C member 5 [K09525]
* dnajc5gb (129417356): DnaJ homolog subfamily C member 5 [K09525]
* dnajc5b (129426242): DnaJ homolog subfamily C member 5 [K09525]
* dnajc5ga (129429100): DnaJ homolog subfamily C member 5 [K09525]
* dnajc5ab (129430630): DnaJ homolog subfamily C member 5 [K09525]
* dnajc10 (129451985): DnaJ homolog subfamily C member 10 [K09530; EC 1.8.4.-]
* sec63 (129430083): translocation protein SEC63 [K09540]
* cryaba (129437335): crystallin, alpha B [K09542]
* cryabb (129440881): crystallin, alpha B [K09542]
* bag1 (129442122): BCL2-associated athanogene 1 [K09555]
* bag2 (129416560): BCL2-associated athanogene 2 [K09556]
* stub1 (129425452): STIP1 homology and U-box containing protein 1 [K09561; EC 2.3.2.27]
* p4hb (129451414): protein disulfide-isomerase A1 [K09580; EC 5.3.4.1]
* pdia4 (129425705): protein disulfide-isomerase A4 [K09582; EC 5.3.4.1]
* pdia6 (129429353): protein disulfide-isomerase A6 [K09584; EC 5.3.4.1]
* lman1 (129424111): lectin, mannose-binding 1 [K10080]
* lman2 (129422119): lectin, mannose-binding 2 [K10082]
* edem1 (129450692): ER degradation enhancer, mannosidase alpha-like 1 [K10084]
* edem2 (129431241): ER degradation enhancer, mannosidase alpha-like 2 [K10085]
* edem3 (129413616): ER degradation enhancer, mannosidase alpha-like 3 [K10086]
* 129423501: ER degradation enhancer, mannosidase alpha-like 3 [K10086]
* os9 (129450289): protein OS-9 [K10088]
* 129428124: F-box only protein 2-like [K10099]
* 129430247: F-box protein 6 [K10100]
* ube2g1b (129423510): ubiquitin-conjugating enzyme E2 G1 [K10575; EC 2.3.2.23]
* ube2g1a (129440219): ubiquitin-conjugating enzyme E2 G1 [K10575; EC 2.3.2.23]
* ube2j1 (129429598): ubiquitin-conjugating enzyme E2 J1 [K10578; EC 2.3.2.23]
* ube4b (129430758): ubiquitin conjugation factor E4 B [K10597; EC 2.3.2.27]
* syvn1 (129422113): E3 ubiquitin-protein ligase synoviolin [K10601; EC 2.3.2.27]
* amfra (129433745): E3 ubiquitin-protein ligase AMFR [K10636; EC 2.3.2.36]
* marchf6 (129442135): E3 ubiquitin-protein ligase MARCH6 [K10661; EC 2.3.2.27]
* rnf185 (129439465): E3 ubiquitin-protein ligase RNF5/185 [K10666; EC 2.3.2.27]
* rnf5 (129455473): E3 ubiquitin-protein ligase RNF5/185 [K10666; EC 2.3.2.27]
* rad23b (129423677): UV excision repair protein RAD23 [K10839]
* rad23aa (129444082): UV excision repair protein RAD23 [K10839]
* rad23ab (129452835): UV excision repair protein RAD23 [K10839]
* ero1a (129417433): ERO1-like protein alpha [K10950; EC 1.8.4.-]
* sec61a1b (129450119): protein transport protein SEC61 subunit alpha [K10956]
* sec61a1a (129450754): protein transport protein SEC61 subunit alpha [K10956]
* ero1b (129427511): ERO1-like protein beta [K10976; EC 1.8.4.-]
* derl1 (129448032): Derlin-1 [K11519]
* uggt1 (129442869): UDP-glucose:glycoprotein glucosyltransferase 1 isoform X1 [K11718; EC 2.4.1.-]
* uggt2 (129451536): UDP-glucose:glycoprotein glucosyltransferase 2 isoform X1 [K11718; EC 2.4.1.-]
* atxn3 (129417272): ataxin-3 [K11863; EC 3.4.22.-]
* sec62 (129441900): translocation protein SEC62 [K12275]
* rpn1 (129428074): dolichyl-diphosphooligosaccharide---protein glycosyltransferase subunit 1 (ribophorin I) [K12666]
* rpn2 (129427668): dolichyl-diphosphooligosaccharide---protein glycosyltransferase subunit 2 (ribophorin II) [K12667]
* dad1 (129441753): dolichyl-diphosphooligosaccharide---protein glycosyltransferase subunit DAD1/OST2 [K12668]
* ddost (129431079): dolichyl-diphosphooligosaccharide---protein glycosyltransferase subunit DDOST/WBP1 [K12670]
* ssr1 (129425536): translocon-associated protein subunit alpha [K13249]
* ssr2 (129454942): translocon-associated protein subunit beta [K13250]
* vcp (129440564): transitional endoplasmic reticulum ATPase [K13525]
* 129443884: transitional endoplasmic reticulum ATPase [K13525]
* yod1 (129427675): ubiquitin thioesterase OTU1 [K13719; EC 3.1.2.-]
* txndc5 (129425700): thioredoxin domain-containing protein 5 [K13984; EC 5.3.4.1]
* derl2 (129440941): Derlin-2/3 [K13989]
* ckap4 (129431698): cytoskeleton-associated protein 4 [K13999]
* rrbp1a (129415793): ribosome-binding protein 1 [K14000]
* rrbp1b (129453148): ribosome-binding protein 1 [K14000]
* sil1 (129422963): nucleotide exchange factor SIL1 [K14001]
* preb (129448888): prolactin regulatory element-binding protein [K14003]
* sec13 (129452785): protein SEC13 homolog [K14004]
* sec31b (129420943): protein transport protein SEC31 [K14005]
* sec31a (129447439): protein transport protein SEC31 [K14005]
* sec23a (129417510): protein transport protein SEC23 [K14006]
* sec23b (129450486): protein transport protein SEC23 [K14006]
* sec24c (129420609): protein transport protein SEC24 [K14007]
* sec24b (129422311): protein transport protein SEC24 [K14007]
* sec24a (129423387): protein transport protein SEC24 [K14007]
* 129439882: protein transport protein SEC24 [K14007]
* sec24d (129450116): protein transport protein SEC24 [K14007]
* erlec1 (129415528): endoplasmic reticulum lectin 1 [K14008]
* bcap31 (129414122): B-cell receptor-associated protein 31 [K14009]
* tram1 (129426576): translocating chain-associated membrane protein 1 [K14010]
* ubxn6 (129453536): UBX domain-containing protein 6 [K14011]
* nsfl1c (129430619): UBX domain-containing protein 1 [K14012]
* svip (129434054): small VCP/p97-interacting protein [K14014]
* nploc4 (129421006): nuclear protein localization protein 4 [K14015]
* ufd1l (129414302): ubiquitin fusion degradation protein 1 [K14016]
* plaa (129448740): phospholipase A-2-activating protein [K14018]
* wfs1b (129422480): wolfamin [K14020]
* wfs1a (129444830): wolfamin [K14020]
* selenos (129430672): selenoprotein S [K14025]
* sel1l (129429483): SEL1 protein [K14026]
* herpud1 (129419159): homocysteine-responsive endoplasmic reticulum-resident ubiquitin-like domain member 1 protein [K14027]
* magt1 (129422733): dolichyl-diphosphooligosaccharide---protein glycosyltransferase subunit MAGT1/TUSC3 [K19478]
* tusc3 (141363187): dolichyl-diphosphooligosaccharide---protein glycosyltransferase subunit MAGT1/TUSC3 [K19478]
* man1b1a (129424047): endoplasmic reticulum Man9GlcNAc2 1,2-alpha-mannosidase [K23741; EC 3.2.1.209]
* man1b1b (129440146): endoplasmic reticulum Man9GlcNAc2 1,2-alpha-mannosidase [K23741; EC 3.2.1.209]
* ubxn1 (129422202): UBX domain-containing protein 1/4 [K24348]
* ubxn4 (129452536): UBX domain-containing protein 1/4 [K24348]
* ubxn2a (129429166): UBX domain-containing protein 2A [K24349]
* ubxn8 (129445836): UBX domain-containing protein 8 [K24351]
* ostc (129449663): oligosaccharyltransferase complex subunit OSTC [K26501]
* krtcap2 (129448209): dolichyl-diphosphooligosaccharide--protein glycosyltransferase subunit KCP2 [K28202]

Name of this pathway: Protein processing in endoplasmic reticulum - Misgurnus anguillicaudatus (oriental weatherfish)
KEGG pathway manu04141
Class: Genetic Information Processing > Folding, sorting and degradation
